Tetrahydrofolylpolyglutamate biosynthesis in Candidozyma duobushaemuli

Class: Cofactor biosynthesis. Proteins placed by automatic annotation (unreviewed entries).

Member: tetrahydrofolate synthase (EC 6.3.2.17). Genes: CXQ87_001984 (A0A2V1A8G3)
  (6S)-5,6,7,8-tetrahydrofolyl-(gamma-L-Glu)(n) + L-glutamate + ATP = (6S)-5,6,7,8-tetrahydrofolyl-(gamma-L-Glu)(n+1) + ADP + phosphate + H(+) [RHEA:10580]
Other members. Genes: CXQ87_004199 (A0A2V1AFI4)
